Clusters of the STRING functional association network
Organism: Bacillus atrophaeus
Each line gives the genes, then the name.

AJF84136.1, AJF84969.1, AJF84970.1, pgsA, cinA, AJF86033.1, AJF86034.1, AJF87789.1, ybfK, pssA, AJF87349.1, psd, AJF87354.1 -> Mixed, incl. CDP-alcohol phosphatidyltransferase, and Lactone catabolic process
AJF84969.1, AJF84970.1, pgsA, cinA, AJF87789.1 -> Mixed, incl. Phosphatidylglycerophosphatase A, and CDP-alcohol phosphatidyltransferase
tnrA, AJF87770.1, AJF86093.1, AJF86095.1, AJF86571.1, AJF86572.1 -> Mixed, incl. Cellular response to nitrogen levels, and Regulation of protein kinase A signaling
AJF84058.1, AJF84059.1, cobB, AJF84417.1, ppnK, AJF84714.1, ribF, AJF84975.1, spoVS, tdh, bioF, cat, ribH, ribA, ribE, ribD, AJF85496.1, AJF85497.1, AJF87761.1, nadA, nadC, nadB, AJF85895.1, ppnK-2, AJF86111.1, bioI, bioB, bioD, bioF-2, bioA, bioW, AJF86258.1, AJF87781.1, AJF86259.1, AJF86260.1, AJF86261.1, AJF86263.1, AJF86630.1, nfrA1, nadE, nfrA2, AJF87507.1, AJF87508.1, AJF87521.1 -> Mixed, incl. Riboflavin metabolism, and Nicotinate and nicotinamide metabolism
AJF84058.1, AJF84059.1, cobB, AJF84417.1, ppnK, AJF84714.1, ribF, ribH, ribA, ribE, ribD, AJF85496.1, AJF85497.1, AJF87761.1, nadA, nadC, nadB, AJF85895.1, ppnK-2, AJF86258.1, AJF87781.1, AJF86259.1, AJF86260.1, AJF86261.1, AJF86263.1, AJF86630.1, nfrA1, nadE, nfrA2, AJF87507.1, AJF87508.1, AJF87521.1 -> Mixed, incl. Riboflavin metabolism, and Nicotinamide nucleotide biosynthetic process
AJF84058.1, AJF84059.1, AJF84417.1, AJF84714.1, ribF, ribH, ribA, ribE, ribD, AJF85496.1, AJF85497.1, AJF86630.1, nfrA1, nfrA2, AJF87507.1, AJF87508.1, AJF87521.1 -> Riboflavin metabolism, and FAD metabolic process
AJF84058.1, AJF84059.1, AJF84417.1, AJF84714.1, ribH, ribA, ribE, ribD, AJF85496.1, AJF85497.1, AJF86630.1, AJF87521.1 -> Riboflavin metabolism, and FAD metabolic process
AJF84417.1, ribH, ribA, ribE, ribD, AJF86630.1, AJF87521.1 -> Riboflavin metabolism
ribF, nfrA1, nfrA2, AJF87507.1, AJF87508.1 -> FMN reductase (NADPH) activity, and FAD metabolic process
cobB, ppnK, AJF87761.1, nadA, nadC, nadB, AJF85895.1, ppnK-2, AJF86258.1, AJF87781.1, AJF86259.1, AJF86260.1, AJF86261.1, AJF86263.1, nadE -> Mixed, incl. Nicotinamide nucleotide biosynthetic process, and Protein deacylation
AJF87761.1, nadA, nadC, nadB, AJF85895.1 -> Quinolinate metabolic process, and Aspartate metabolic process
rpmF, rpmB, rpsU, rpsT, AJF87131.1 -> Ribosome
AJF86258.1, AJF87781.1, AJF86259.1, AJF86260.1, AJF86261.1, AJF86263.1 -> Mixed, incl. Putative diguanylate phosphodiesterase, and Nicotinate-nucleotide diphosphorylase (carboxylating) activity
AJF84975.1, spoVS, tdh, bioF, cat, AJF86111.1, bioI, bioB, bioD, bioF-2, bioA, bioW -> Mixed, incl. Biotin biosynthesis, and 2,3-cyclic-nucleotide 3-phosphodiesterase activity
bioB, bioD, bioF-2, bioA, bioW -> Biotin biosynthesis
AJF84975.1, spoVS, tdh, bioF, cat -> Mixed, incl. C-acetyltransferase activity, and 2,3-cyclic-nucleotide 3-phosphodiesterase activity
AJF84162.1, AJF84737.1, AJF84799.1, bshC, ggt, bshB2, AJF85299.1, AJF85300.1, AJF85301.1, gerT, AJF85355.1, dfrA, thyA, AJF85358.1, AJF85359.1, AJF85360.1, AJF85361.1, AJF85363.1, AJF85364.1, AJF85365.1, panD, panC, panB, AJF85415.1, birA, cca, bshA, bshB1, mgsA, AJF85422.1, AJF85423.1, AJF85465.1, AJF85635.1, AJF85815.1, folC, ywaD, AJF86976.1, deoR, AJF87853.1 -> Mixed, incl. Cellular modified amino acid biosynthetic process, and Glycoside metabolic process
AJF84162.1, AJF84737.1, AJF84799.1, bshC, bshB2, AJF85299.1, AJF85300.1, AJF85301.1, gerT, AJF85361.1, panD, panC, panB, AJF85415.1, birA, cca, bshA, bshB1, mgsA, AJF85422.1, AJF85423.1, AJF85465.1, AJF85635.1, AJF85815.1, AJF86976.1, deoR, AJF87853.1 -> Mixed, incl. Pantothenate biosynthesis, and Glycoside metabolic process
AJF84737.1, AJF84799.1, panD, panC, panB, AJF85415.1, birA, cca, bshA, bshB1, mgsA, AJF85422.1, AJF85423.1, AJF85815.1, AJF86976.1, deoR -> Mixed, incl. Pantothenate biosynthesis, and Bacillithiol metabolic process
panD, panC, panB, AJF85415.1, birA, cca, bshA, bshB1, mgsA, AJF85422.1 -> Mixed, incl. Pantothenate biosynthesis, and Bacillithiol metabolic process
birA, cca, bshA, bshB1, mgsA -> Bacillithiol metabolic process, and Biotin-protein ligase activity
AJF84737.1, AJF84799.1, AJF85815.1, AJF86976.1, deoR -> 2-dehydropantoate 2-reductase activity, and Putative sugar-binding domain
AJF84162.1, bshC, bshB2, AJF85299.1, AJF85300.1, AJF85301.1, gerT, AJF85361.1, AJF85465.1, AJF85635.1, AJF87853.1 -> Mixed, incl. Disulphide isomerase, and Glycoside metabolic process
AJF84162.1, bshC, AJF85361.1, AJF85465.1, AJF85635.1, AJF87853.1 -> Mixed, incl. Disulphide isomerase, and Pyridine nucleotide-disulphide oxidoreductase
bshB2, AJF85299.1, AJF85300.1, AJF85301.1, gerT -> Glycoside metabolic process, and EamA-like transporter family
ggt, AJF85355.1, dfrA, thyA, AJF85358.1, AJF85359.1, AJF85360.1, AJF85363.1, AJF85364.1, AJF85365.1, folC, ywaD -> Mixed, incl. Dihydrofolate metabolic process, and Glutathione metabolism
AJF85355.1, dfrA, thyA, AJF85358.1, AJF85359.1, AJF85360.1, folC -> Mixed, incl. Dihydrofolate metabolic process, and dTTP biosynthetic process
ggt, AJF85363.1, AJF85364.1, AJF85365.1, ywaD -> Mixed, incl. Thylakoid, and Peptidase family M28
AJF87672.1, perR, stoA, cadA, tsa, ykuV, AJF84752.1, AJF87717.1, AJF85095.1, AJF87719.1, czrA, AJF85285.1, AJF85286.1, AJF85293.1, AJF85342.1, msrB, msrA, AJF85689.1, sodA, trxA, tpx, AJF86119.1, yumC, dps1-2, bdbC, bdbD, cadA-2, AJF86424.1, copZ, csoR, trxB, ahpC, ahpF, AJF87064.1, AJF87065.1, AJF87572.1, AJF87636.1, aseR, arsB, arsC -> Mixed, incl. Cellular detoxification, and Heavy-metal-associated domain
AJF87672.1, perR, stoA, tsa, ykuV, AJF84752.1, AJF87717.1, AJF85095.1, AJF87719.1, AJF85285.1, AJF85286.1, AJF85342.1, msrB, msrA, AJF85689.1, sodA, trxA, tpx, AJF86119.1, yumC, dps1-2, trxB, ahpC, ahpF, AJF87572.1 -> Mixed, incl. Cellular detoxification, and Rhodanese Homology Domain
AJF87672.1, perR, tsa, ykuV, AJF84752.1, AJF85342.1, msrB, msrA, sodA, trxA, tpx, yumC, dps1-2, trxB, ahpC, ahpF, AJF87572.1 -> Mixed, incl. Cell redox homeostasis, and Oxidoreductase activity, acting on a sulfur group of donors, disulfide as acceptor
tsa, ykuV, sodA, trxA, tpx, yumC, dps1-2, trxB, ahpC, ahpF, AJF87572.1 -> Cell redox homeostasis, and AhpC/TSA family
sodA, trxA, tpx, yumC, trxB, AJF87572.1 -> Protein-disulfide reductase activity, and Antioxidant
tsa, ykuV, dps1-2, ahpC, ahpF -> C-terminal domain of 1-Cys peroxiredoxin, and Ferric iron binding
cadA, czrA, AJF85293.1, bdbC, bdbD, cadA-2, AJF86424.1, copZ, csoR, AJF87064.1, AJF87065.1, AJF87636.1, aseR, arsB, arsC -> Mixed, incl. Heavy-metal-associated domain, and Helix_turn_helix, Arsenical Resistance Operon Repressor
cadA, AJF85293.1, AJF86424.1, copZ, csoR -> Heavy-metal-associated domain, and ABC-type zinc transporter activity
AJF87064.1, AJF87065.1, AJF87636.1, aseR, arsB, arsC -> Arsenical resistance, and Helix_turn_helix, Arsenical Resistance Operon Repressor
AJF84057.1, sdaAB, sdaAA, metA, fni, AJF85713.1, glcD, AJF85972.1, AJF85973.1, AJF86010.1, yvgN, lutC, lutB, lutA, lutR, lutP, AJF86508.1, AJF86524.1, AJF86865.1, katA, AJF86939.1, AJF87108.1, AJF87419.1 -> Mixed, incl. Pyruvate metabolism, and Lactate metabolic process
fni, glcD, AJF85972.1, lutC, lutB, lutA, lutR, lutP, AJF86524.1, katA, AJF86939.1, AJF87419.1 -> Mixed, incl. Lactate metabolic process, and Hydrogen peroxide
lutC, lutB, lutA, lutR, lutP -> LUD domain, and Lactate transport
